# Vesicle trafficking > post-Golgi trafficking > clathrin coated vesicle (CCV) machinery > AP-2 cargo adaptor complex

Organism: Oryza sativa Kitaake
Source: MapMan bin assignment (PLAZA 5.0)

Vesicle trafficking > post-Golgi trafficking > clathrin coated vesicle (CCV) machinery > AP-2 cargo adaptor complex > large subunit alpha (AP2A) (1):
- OsKitaake03g011300

Vesicle trafficking > post-Golgi trafficking > clathrin coated vesicle (CCV) machinery > AP-2 cargo adaptor complex > large subunit beta (AP1/2B) (1):
OsKitaake03g181300

Vesicle trafficking > post-Golgi trafficking > clathrin coated vesicle (CCV) machinery > AP-2 cargo adaptor complex > medium subunit mu (AP2M) (1):
OsKitaake02g293500

Vesicle trafficking > post-Golgi trafficking > clathrin coated vesicle (CCV) machinery > AP-2 cargo adaptor complex > small subunit sigma (AP2S) (1):
- OsKitaake10g165823

Identifier: 22.3.1.3
Parent bin: Vesicle trafficking > post-Golgi trafficking > clathrin coated vesicle (CCV) machinery
Child terms with annotated genes: Vesicle trafficking > post-Golgi trafficking > clathrin coated vesicle (CCV) machinery > AP-2 cargo adaptor complex > large subunit alpha (AP2A) (1); Vesicle trafficking > post-Golgi trafficking > clathrin coated vesicle (CCV) machinery > AP-2 cargo adaptor complex > large subunit beta (AP1/2B) (1); Vesicle trafficking > post-Golgi trafficking > clathrin coated vesicle (CCV) machinery > AP-2 cargo adaptor complex > medium subunit mu (AP2M) (1); Vesicle trafficking > post-Golgi trafficking > clathrin coated vesicle (CCV) machinery > AP-2 cargo adaptor complex > small subunit sigma (AP2S) (1)
